Redox Metabolism in Glaciibacter superstes DSM 21135
Subsystem of EMBL GEMs Glaciibacter superstes DSM 21135, a genome-scale metabolic model of Glaciibacter superstes DSM 21135. It holds 3 reactions and 3 genes.
The model file names no subsystems; reactions are grouped by the subsystem or pathway that their identifiers have in BiGG, VMH, KEGG or MetaCyc, so a group may be only a fragment of its pathway.

1. Aldehyde dehydrogenase  formaldehyde  NAD, EC 1.2.1.46
   Formaldehyde + H2O + NAD+ -> Formate + 2 H+ + NADH  (cytosol)
   Genes: WP_022885382.1 or WP_022887574.1

2. BMNMSHS
   Mycothiol (reduced) + Bimane -> 2 H+ + Bimane conjugated mycothiol (mtb)  (cytosol)

3. Cys-1D-myo-inositol 2-deoxy-D-glucopyranoside synthase
   ATP + L-Cysteine + 1D-myo-inositol 2-deoxy-D-glucopyranoside -> AMP + 2 H+ + Diphosphate + Cys-1D-myo-inositol 2-deoxy-D-glucopyranoside  (cytosol)
   Genes: WP_022885027.1

Genes: WP_022885382.1, WP_022887574.1, WP_022885027.1